Phenylalanine metabolism - Brevundimonas pondensis
KEGG pathway bpon00360
Organism: Brevundimonas pondensis (Prokaryotes > Bacteria > Alphaproteobacteria > Brevundimonas)
Genes are placed on KEGG's reference pathway by orthology. The organism may not use every step.
Class: Metabolism > Amino acid metabolism

## Reactions
* trans-Cinnamate => cis-3-(3-Carboxyethenyl)-3,5-cyclohexadiene-1,2-diol. trans-Cinnamate + Oxygen + NADH + H+ <=> cis-3-(3-Carboxyethenyl)-3,5-cyclohexadiene-1,2-diol + NAD+ (R06783, EC 1.14.12.19). Catalysed by 3-phenylpropionate/trans-cinnamate dioxygenase ferredoxin reductase component: IFE19_02150, IFE19_05055, IFE19_06470.
* 2-Hydroxy-2,4-pentadienoate => 4-Hydroxy-2-oxopentanoate. 2-Hydroxy-2,4-pentadienoate + H2O <=> 4-Hydroxy-2-oxopentanoate (R02601, EC 4.2.1.80). Catalysed by 2-keto-4-pentenoate hydratase: IFE19_04445.
* (3S)-3-Hydroxyadipyl-CoA => 3-Oxoadipyl-CoA. (3S)-3-Hydroxyadipyl-CoA + NAD+ <=> 3-Oxoadipyl-CoA + NADH + H+ (R06941, EC 1.1.1.157). Catalysed by 3-hydroxybutyryl-CoA dehydrogenase: IFE19_15875.
* Phenylpropanoate => cis-3-(Carboxy-ethyl)-3,5-cyclo-hexadiene-1,2-diol. Phenylpropanoate + Oxygen + NADH + H+ <=> cis-3-(Carboxy-ethyl)-3,5-cyclo-hexadiene-1,2-diol + NAD+ (R06782, EC 1.14.12.19). Catalysed by 3-phenylpropionate/trans-cinnamate dioxygenase ferredoxin reductase component: IFE19_02150, IFE19_05055, IFE19_06470.
* Phenylpyruvate <=> L-Phenylalanine. L-Phenylalanine + 2-Oxoglutarate <=> Phenylpyruvate + L-Glutamate (R00694, EC 2.6.1.1, 2.6.1.9). Catalysed by aspartate aminotransferase: IFE19_10495; histidinol-phosphate aminotransferase: IFE19_00855.
* D-Phenylalanine => Phenylpyruvate. D-Phenylalanine + H2O + Quinone <=> Phenylpyruvate + Ammonia + Hydroquinone (R01374, EC 1.4.5.1). Catalysed by D-amino-acid dehydrogenase: IFE19_03490.
* Phenylpyruvate => 2-Hydroxyphenylacetate. Phenylpyruvate + Oxygen <=> 2-Hydroxyphenylacetate + CO2 (R01372, EC 1.13.11.27). Catalysed by 4-hydroxyphenylpyruvate dioxygenase: hppD (IFE19_01610).
* D-Phenylalanine <=> Phenylpyruvate. D-Phenylalanine + 2-Oxoglutarate <=> Phenylpyruvate + D-Glutamate (R01582, EC 2.6.1.21). Catalysed by D-alanine transaminase: IFE19_08150.
* 2-Phenylacetamide => Phenylacetic acid. 2-Phenylacetamide + H2O <=> Phenylacetic acid + Ammonia (R02540, EC 3.5.1.4). Catalysed by amidase: IFE19_04660.
* L-Phenylalanine => 2-Phenylacetamide. L-Phenylalanine + Oxygen <=> 2-Phenylacetamide + CO2 (R00698, EC 1.11.1.21). Catalysed by catalase-peroxidase: katG (IFE19_16725).
* L-Phenylalanine => L-Tyrosine. Tetrahydrobiopterin + L-Phenylalanine + Oxygen <=> Dihydrobiopterin + L-Tyrosine + H2O (R01795, EC 1.14.16.1). Catalysed by phenylalanine-4-hydroxylase: IFE19_10790.
